One subsystem of AGORA2 Candidatus Dorea massiliensis AP6, a genome-scale metabolic model of Candidatus Dorea massiliensis AP6, version 2.01: 13 reactions and 13 genes.

- ATP + 2-deoxy-D-ribose → 2-deoxy-D-ribose 5-phosphate(2-) + ADP + H+ in the cytosol. Deoxyribokinase (EC 2.7.1.15), encoded by BN347_RS15275.
- 2-deoxy-D-ribose 5-phosphate(2-) ⇌ Acetaldehyde + Glyceraldehyde 3-phosphate in the cytosol. 2-Deoxy-D-ribose-5-phosphate acetaldehyde-lyase (EC 4.1.2.4), encoded by BN347_RS07720 or BN347_RS12520.
- Glyceraldehyde 3-phosphate + Sedoheptulose 7-phosphate ⇌ D-Erythrose 4-phosphate + D-Fructose 6-phosphate in the cytosol. Transaldolase (EC 2.2.1.2), encoded by BN347_RS07735 or BN347_RS14230.
- Sedoheptulose 1,7-bisphosphate ⇌ Dihydroxyacetone phosphate + D-Erythrose 4-phosphate in the cytosol. Sedoheptulose 1,7-bisphosphate D-glyceraldehyde-3-phosphate-lyase (EC 4.1.2.13), encoded by BN347_RS09500.
- D-Erythrose 4-phosphate + D-xylulose 5-phosphate(2-) ⇌ D-Fructose 6-phosphate + Glyceraldehyde 3-phosphate in the cytosol. Transketolase (EC 2.2.1.1), encoded by BN347_RS14085 or BN347_RS14090.
- alpha-D-Ribose 5-phosphate + D-xylulose 5-phosphate(2-) ⇌ Glyceraldehyde 3-phosphate + Sedoheptulose 7-phosphate in the cytosol. Transketolase (EC 2.2.1.1), encoded by BN347_RS14085 or BN347_RS14090.
- ATP + Sedoheptulose 7-phosphate → ADP + H+ + Sedoheptulose 1,7-bisphosphate in the cytosol. ATPSedoheptulose 7-phosphate 1-phosphotransferase (EC 2.7.1.11), encoded by BN347_RS08685.
- 2-Deoxy-D-ribose 1-phosphate ⇌ 2-deoxy-D-ribose 5-phosphate(2-) in the cytosol. 2-Deoxy-D-Ribose 1-Phosphate 1, 5-Phosphomutase Ec:5.4.2.7, encoded by BN347_RS06125.
- alpha-D-Ribose 1-phosphate ⇌ alpha-D-Ribose 5-phosphate in the cytosol. Phosphopentomutase (EC 5.4.2.-, 5.4.2.2, 5.4.2.7), encoded by BN347_RS06125.
- ATP + alpha-D-Ribose 5-phosphate ⇌ AMP + H+ + 5-Phospho-alpha-D-ribose 1-diphosphate in the cytosol. Phosphoribosylpyrophosphate Synthetase (EC 2.7.6.1), encoded by BN347_RS14315.
- alpha-D-Ribose 5-phosphate ⇌ D-ribulose 5-phosphate(2-) in the cytosol. Ribose-5-Phosphate Isomerase (EC 5.3.1.6), encoded by BN347_RS14180.
- D-ribulose 5-phosphate(2-) ⇌ D-xylulose 5-phosphate(2-) in the cytosol. Ribulose 5-Phosphate 3-Epimerase (EC 5.1.3.1), encoded by BN347_RS12150.
- ATP + D-ribose → ADP + H+ + alpha-D-Ribose 5-phosphate in the cytosol. Ribokinase (EC 2.7.1.15), encoded by BN347_RS15275.

Genes: BN347_RS15275, BN347_RS07720, BN347_RS12520, BN347_RS09500, BN347_RS08685, BN347_RS06125, BN347_RS14315, BN347_RS12150, BN347_RS14180, BN347_RS07735, BN347_RS14230, BN347_RS14085, BN347_RS14090

Subsystem: Pentose phosphate pathway